A KEGG organism pathway
Organism: Dietzia lutea (Prokaryotes > Bacteria > Actinomycetota > Dietzia)
Genes are placed on KEGG's reference pathway by orthology. The organism may not use every step.

## Reaction sequence 1
1. alpha-D-Glucose => alpha-D-Glucose 6-phosphate. Polyphosphate + alpha-D-Glucose <=> Polyphosphate + alpha-D-Glucose 6-phosphate (R02189, EC 2.7.1.63). Catalysed by polyphosphate glucokinase: A6035_07415.
2. alpha-D-Glucose 6-phosphate <=> D-Fructose 6-phosphate (R13199, EC 5.3.1.9). Catalysed by glucose-6-phosphate isomerase: A6035_11105.
3. D-Fructose 6-phosphate => D-Fructose 1,6-bisphosphate. ATP + D-Fructose 6-phosphate <=> ADP + D-Fructose 1,6-bisphosphate (R00756, EC 2.7.1.11). Catalysed by ATP-dependent phosphofructokinase / diphosphate-dependent phosphofructokinase: A6035_09230.
4. D-Fructose 1,6-bisphosphate <=> Glycerone phosphate + D-Glyceraldehyde 3-phosphate (R01068, EC 4.1.2.13). Catalysed by fructose-bisphosphate aldolase, class II: A6035_14265.
5. Glycerone phosphate <=> D-Glyceraldehyde 3-phosphate. D-Glyceraldehyde 3-phosphate <=> Glycerone phosphate (R01015, EC 5.3.1.1). Catalysed by triosephosphate isomerase (TIM): A6035_08105.
6. D-Glyceraldehyde 3-phosphate <=> 3-Phospho-D-glyceroyl phosphate. D-Glyceraldehyde 3-phosphate + Orthophosphate + NAD+ <=> 3-Phospho-D-glyceroyl phosphate + NADH + H+ (R01061, EC 1.2.1.12). Catalysed by glyceraldehyde 3-phosphate dehydrogenase (phosphorylating): A6035_08115.
7. 3-Phospho-D-glyceroyl phosphate <=> 3-Phospho-D-glycerate. ATP + 3-Phospho-D-glycerate <=> ADP + 3-Phospho-D-glyceroyl phosphate (R01512, EC 2.7.2.3). Catalysed by phosphoglycerate kinase: pgk (A6035_08110).
8. 3-Phospho-D-glycerate <=> 2-Phospho-D-glycerate. 2-Phospho-D-glycerate <=> 3-Phospho-D-glycerate (R01518, EC 5.4.2.11). Catalysed by 2,3-bisphosphoglycerate-dependent phosphoglycerate mutase: gpmA (A6035_13355).
9. 2-Phospho-D-glycerate <=> Phosphoenolpyruvate. 2-Phospho-D-glycerate <=> Phosphoenolpyruvate + H2O (R00658, EC 4.2.1.11). Catalysed by enolase 1/2/3: eno (A6035_10540).
10. Phosphoenolpyruvate => Pyruvate. ATP + Pyruvate <=> ADP + Phosphoenolpyruvate (R00200, EC 2.7.1.40). Catalysed by pyruvate kinase: A6035_06905.

## Reaction sequence 2
1. Oxaloacetate => Phosphoenolpyruvate. GTP + Oxaloacetate <=> GDP + Phosphoenolpyruvate + CO2 (R00431, EC 4.1.1.32). Catalysed by phosphoenolpyruvate carboxykinase (GTP): A6035_14845. Alternatively: ITP + Oxaloacetate <=> IDP + Phosphoenolpyruvate + CO2 (R00726, EC 4.1.1.32). Catalysed by phosphoenolpyruvate carboxykinase (GTP): A6035_14845.
2. Phosphoenolpyruvate <=> 2-Phospho-D-glycerate. Reaction R00658 (eno), as in step 9 of reaction sequence 1.
3. 2-Phospho-D-glycerate <=> 3-Phospho-D-glycerate. Reaction R01518 (gpmA), as in step 8 of reaction sequence 1.
4. 3-Phospho-D-glycerate <=> 3-Phospho-D-glyceroyl phosphate. Reaction R01512 (pgk), as in step 7 of reaction sequence 1.
5. 3-Phospho-D-glyceroyl phosphate <=> D-Glyceraldehyde 3-phosphate. Reaction R01061 (A6035_08115), as in step 6 of reaction sequence 1.
6. D-Glyceraldehyde 3-phosphate <=> Glycerone phosphate. Reaction R01015 (A6035_08105), as in step 5 of reaction sequence 1.
7. Glycerone phosphate + D-Glyceraldehyde 3-phosphate <=> D-Fructose 1,6-bisphosphate. Reaction R01068 (A6035_14265), as in step 4 of reaction sequence 1.
8. D-Fructose 1,6-bisphosphate => D-Fructose 6-phosphate. D-Fructose 1,6-bisphosphate + H2O <=> D-Fructose 6-phosphate + Orthophosphate (R00762, EC 3.1.3.11). Catalysed by fructose-1,6-bisphosphatase II: glpX (A6035_10020).

## Reaction sequence 3
1. Pyruvate + Thiamin diphosphate => 2-(alpha-Hydroxyethyl)thiamine diphosphate. Pyruvate + Thiamin diphosphate <=> 2-(alpha-Hydroxyethyl)thiamine diphosphate + CO2 (R00014, EC 1.2.4.1). Catalysed by pyruvate dehydrogenase E1 component: A6035_06045.
2. 2-(alpha-Hydroxyethyl)thiamine diphosphate + Enzyme N6-(lipoyl)lysine <=> [Dihydrolipoyllysine-residue acetyltransferase] S-acetyldihydrolipoyllysine + Thiamin diphosphate (R03270, EC 1.2.4.1). Catalysed by pyruvate dehydrogenase E1 component: A6035_06045.
3. [Dihydrolipoyllysine-residue acetyltransferase] S-acetyldihydrolipoyllysine <=> Acetyl-CoA + Enzyme N6-(dihydrolipoyl)lysine. Acetyl-CoA + Enzyme N6-(dihydrolipoyl)lysine <=> CoA + [Dihydrolipoyllysine-residue acetyltransferase] S-acetyldihydrolipoyllysine (R02569, EC 2.3.1.12). Catalysed by pyruvate dehydrogenase E2 component (dihydrolipoyllysine-residue acetyltransferase): A6035_06195.
* Alternative to steps 1-3: Pyruvate => Acetyl-CoA. Pyruvate + CoA + NAD+ <=> Acetyl-CoA + CO2 + NADH + H+ (R00209, EC 1.2.1.104). Catalysed by pyruvate dehydrogenase E1 component: A6035_06045; dihydrolipoyl dehydrogenase: A6035_13550; pyruvate dehydrogenase E2 component (dihydrolipoyllysine-residue acetyltransferase): A6035_06195. Alternatively: 2 Reduced ferredoxin + Acetyl-CoA + CO2 + 2 H+ <=> 2 Oxidized ferredoxin + Pyruvate + CoA (R01196, EC 1.2.7.11). Catalysed by 2-oxoglutarate/2-oxoacid ferredoxin oxidoreductase subunit alpha: A6035_02800; 2-oxoglutarate/2-oxoacid ferredoxin oxidoreductase subunit beta: A6035_02795.
4. Enzyme N6-(dihydrolipoyl)lysine <=> Enzyme N6-(lipoyl)lysine. Enzyme N6-(dihydrolipoyl)lysine + NAD+ <=> Enzyme N6-(lipoyl)lysine + NADH + H+ (R07618, EC 1.8.1.4). Catalysed by dihydrolipoyl dehydrogenase: A6035_13550.

## Further reactions
* beta-D-Glucose => beta-D-Glucose 6-phosphate. Polyphosphate + beta-D-Glucose <=> Polyphosphate + beta-D-Glucose 6-phosphate (R02187, EC 2.7.1.63). Catalysed by polyphosphate glucokinase: A6035_07415.
* alpha-D-Glucose 6-phosphate <=> beta-D-Glucose 6-phosphate (R02739, EC 5.3.1.9). Catalysed by glucose-6-phosphate isomerase: A6035_11105.
* alpha-D-Glucose 6-phosphate <=> beta-D-Fructose 6-phosphate (R02740, EC 5.3.1.9). Catalysed by glucose-6-phosphate isomerase: A6035_11105.
* D-Fructose 6-phosphate <=> D-Fructose 1,6-bisphosphate. Diphosphate + D-Fructose 6-phosphate <=> Orthophosphate + D-Fructose 1,6-bisphosphate (R00764, EC 2.7.1.90). Catalysed by ATP-dependent phosphofructokinase / diphosphate-dependent phosphofructokinase: A6035_09230.
* Acetate => Acetyl-CoA. ATP + Acetate + CoA <=> AMP + Diphosphate + Acetyl-CoA (R00235, EC 6.2.1.1). Catalysed by acetyl-CoA synthetase: A6035_02720, A6035_03790, A6035_11650, A6035_13175.
* Acetaldehyde <=> Acetate. Acetaldehyde + NAD+ + H2O <=> Acetate + NADH + H+ (R00710, EC 1.2.1.3). Catalysed by aldehyde dehydrogenase (NAD+): A6035_05110, A6035_11700, A6035_13845, A6035_13980, A6035_14875.
* Acetaldehyde <=> Acetate. Acetaldehyde + NADP+ + H2O <=> Acetate + NADPH + H+ (R00711, EC 1.2.1.-). Catalysed by aldehyde dehydrogenase: A6035_01440.
* (S)-Lactate <=> Pyruvate. (S)-Lactate + NAD+ <=> Pyruvate + NADH + H+ (R00703, EC 1.1.1.27). Catalysed by L-lactate dehydrogenase: ldh (A6035_04495).
* Ethanol <=> Acetaldehyde. Ethanol + NADP+ <=> Acetaldehyde + NADPH + H+ (R00746, EC 1.1.1.2). Catalysed by alcohol dehydrogenase (NADP+): A6035_01180.
* Ethanol <=> Acetaldehyde. Ethanol + NAD+ <=> Acetaldehyde + NADH + H+ (R00754, EC 1.1.1.1). Catalysed by S-(hydroxymethyl)glutathione dehydrogenase / alcohol dehydrogenase: A6035_00635.

Name of this pathway: Glycolysis / Gluconeogenesis - Dietzia lutea
KEGG pathway dlu00010
Class: Metabolism > Carbohydrate metabolism

## Modules complete in this genome
* Glycolysis, core module involving three-carbon compounds (M00002)
* Gluconeogenesis, oxaloacetate => fructose-6P (M00003)
* Glycolysis (Embden-Meyerhof pathway), glucose => pyruvate (M00001)
* Pyruvate oxidation, pyruvate => acetyl-CoA (M00307)
